Organism: Friedmanniomyces simplex. Proteins placed by automatic annotation (unreviewed entries).

Member: glycogen(starch) synthase (EC 2.4.1.11). Genes: B0A55_07713 (A0A4U0X8H1)
  [(1->4)-alpha-D-glucosyl](n) + UDP-alpha-D-glucose = [(1->4)-alpha-D-glucosyl](n+1) + UDP + H(+) [RHEA:18549]
Other members. Genes: B0A55_11177 (A0A4U0WKI5)

Pathway: glycogen biosynthesis (glycan biosynthesis) in Friedmanniomyces simplex.
